Nicotinate and nicotinamide metabolism in unclassified Clostridiales Family XIII. Incertae Sedis (metagenomic species pangenome msp_0707)
Subsystem of Gut microbiome atlas model msp_0707, a genome-scale metabolic model of unclassified Clostridiales Family XIII. Incertae Sedis (metagenomic species pangenome msp_0707). It holds 12 reactions.
The model file names no subsystems; reactions are grouped by the subsystem or pathway that their identifiers have in BiGG, VMH, KEGG or MetaCyc, so a group may be only a fragment of its pathway.

1. ATP:NAD+ 2'-phosphotransferase, EC 2.7.1.23
   ATP + NAD -> NADP + ADP  (cytosol)

2. ATP:nicotinamide-nucleotide adenylyltransferase, EC 2.7.7.1, 2.7.7.18
   ATP + Nicotinamide ribonucleotide <-> NAD + PPi  (cytosol)

3. Nicotinamide-D-ribonucleotide amidohydrolase, EC 3.5.1.42
   H2O + Nicotinamide ribonucleotide -> NH3 + Nicotinate ribonucleotide  (cytosol)

4. Nicotinate D-ribonucleotide:pyrophosphate phosphoribosyltransferase, EC 2.4.2.11
   PPi + Nicotinate ribonucleotide <-> H+ + PRPP + Niacin  (cytosol)

5. Nicotinate D-ribonucleoside:orthophosphate ribosyltransferase, EC 2.4.2.1
   Phosphate + Nicotinate D-ribonucleoside <-> Niacin + Ribose 1-phosphate  (cytosol)

6. N-Ribosylnicotinamide:orthophosphate ribosyltransferase, EC 2.4.2.1
   Phosphate + N-Ribosylnicotinamide <-> Nicotinamide + Ribose 1-phosphate  (cytosol)

7. Nicotinamide amidohydrolase, EC 3.5.1.19
   H2O + Nicotinamide -> NH3 + Niacin  (cytosol)

8. ATP:nicotinamide-nucleotide adenylyltransferase, EC 2.7.7.1, 2.7.7.18
   ATP + Nicotinate ribonucleotide <-> PPi + Deamido-NAD  (cytosol)

9. Deamino-NAD+:ammonia ligase (AMP-forming), EC 6.3.1.5
   ATP + NH3 + Deamido-NAD -> NAD + PPi + AMP  (cytosol)

10. Deamido-NAD+:L-glutamine amido-ligase (AMP-forming), EC 6.3.5.1
   H2O + ATP + L-Glutamine + Deamido-NAD -> NAD + PPi + AMP + L-Glutamate  (cytosol)

11. Nicotinate D-ribonucleotide phosphohydrolase, EC 3.1.3.5
   H2O + Nicotinate ribonucleotide -> Phosphate + H+ + Nicotinate D-ribonucleoside  (cytosol)

12. Nicotinamide ribonucleotide phosphohydrolase, EC 3.1.3.5
   H2O + Nicotinamide ribonucleotide -> Phosphate + H+ + N-Ribosylnicotinamide  (cytosol)